EMBL GEMs Treponema putidum OMZ 758: Transport, Outer Membrane
Organism: Treponema putidum OMZ 758
7 reactions and 1 gene.
The model file names no subsystems; reactions are grouped by the subsystem or pathway that their identifiers have in BiGG, VMH, KEGG or MetaCyc, so a group may be only a fragment of its pathway.

1. 4-Hydroxybenzoate transport (extracellular) (4HBZtex)
   4-Hydroxybenzoate [extracellular space] <-> 4-Hydroxybenzoate [periplasm]
   Genes: WP_044978998.1

2. Cromate transport via diffusion (extracellular to periplasm) (CRO4tex)
   Chromate [extracellular space] <-> Chromate [periplasm]
   Genes: WP_044978998.1

3. Fe-enterobactin transport via ton system (extracellular) (FEENTERtonex)
   Fe-enterobactin [extracellular space] + H+ [periplasm] -> H+ [cytosol] + Fe-enterobactin [periplasm]

4. Guanine transport via diffusion (extracellular to periplasm) (GUAtex)
   Guanine [extracellular space] <-> Guanine [periplasm]
   Genes: WP_044978998.1

5. Oxalate:Formate antiporter (extracellular to periplasm) (OXFOtex)
   Oxalate [extracellular space] <-> Oxalate [periplasm]
   Genes: WP_044978998.1

6. Salmochelin S4 Fe III transport via ton system extracellular (SALCHS4FEtonex)
   H+ [periplasm] + Salmochelin-S4-Fe-III [extracellular space] -> H+ [cytosol] + Salmochelin-S4-Fe-III [periplasm]

7. Toluene  outer membrane porin transport (TOLtex)
   Toluene [extracellular space] <-> Toluene [periplasm]
   Genes: WP_044978998.1